Transcriptional activation by NRF2 in response to phytochemicals
Sus scrofa pathway, WikiPathways WP3
This pathway was inferred from Homo sapiens pathway WP3.gpml (WP3_r139059) with a 95.0% conversion rate.
Classified as: oxidative stress response pathway; nuclear factor, erythroid 2 like 2 signaling pathway

Based on Surh, 2003, figure 4.

NRF2 is a transcription factor that regulates expression of many detoxification or antioxidant enzymes. The Kelch-like-ECH-associated protein 1 (KEAP1) is a cytoplasmic repressor of NRF2 that inhibits its ability to translocate to the nucleus. These two proteins interact with each other through the double glycine-rich domains of KEAP1 and a hydrophilic region in the NEH2 domain of NRF2. KEAP1 contains many cysteine residues. Phase II enzyme inducers and/or prooxidants can cause oxidation or covalent modification (R) of these cysteine residues. As a result, NRF2 is released from KEAP1. In addition, phosphorylation of NRF2 at serine (S) and threonine (T) residues by kinases such as phosphatidylinositol 3-kinase (PI3K), protein kinase C (PKC), c-Jun NH2-terminal kinase (JNK) and extracellular-signal-regulated kinase (ERK) is assumed to facilitate the dissociation of NRF2 from KEAP1 and subsequent translocation to the nucleus. p38 can both stimulate and inhibit the NRF2 nuclear translocation. In the nucleus, NRF2 associates with small MAF (the term is derived from musculoaponeurotic-fibrosarcoma virus), forming a heterodimer that binds to the antioxidant-responsive element (ARE) to stimulate gene expression. NRF2/MAF target genes encode phase II detoxification or antioxidant enzymes such as glutathione S-transferase alpha2 (GSTA2), NAD(P)H:quinone oxidoreductase (NQO1), gamma-glutamate cysteine ligase (gamma -GCLC and gamma -GCLM) and heme oxygenase-1 (HO-1). PI3K also phosphorylates the CCAAT/enhancer binding protein-beta (C/EBPbeta), inducing its translocation to the nucleus and binding to the CCAAT sequence of C/EBP-beta response element within the xenobiotic response element (XRE), in conjunction with NRF2 binding to ARE. Transfection of human neuroblastoma cells with PI3K activates ARE, which is attenuated by a pharmacological inhibitor of PI3K or dominant-negative NRF2. Curcumin and caffeic acid phenethyl ester (CAPE) disrupt the NRF2–KEAP1 complex, leading to increased NRF2 binding to ARE. Sulphoraphane directly interacts with KEAP1 by covalent binding to its thiol groups. 6-(Methylsulfinyl)hexyl isothiocyanate (6-HITC) — a sulphoraphane analogue from Japanese horseradish wasabi — stimulates nuclear translocation of NRF2, which subsequently activates ARE. Protein phosphorylation sites were added based on information from PhosphoSitePlus (R), www.phosphosite.org.

How the pathway is wired (the order is not curated; it follows the arrows of the diagram):
1. NFE2L2:KEAP1 complex is converted to NFE2L2 {P, P at Ser40}:KEAP1 complex (catalysed by (EPHB2, MAPK8, AIMP2, PRKCA))
2. NFE2L2 {P, P at Ser40}:KEAP1 complex is converted to KEAP1
3. NFE2L2 {P, P at Ser40}:KEAP1 complex + (Curcumin, Caffeic acid phenethyl ester, Sulforaphane) leads to NFE2L2 {P, P at Ser40}
4. NFE2L2 {P, P at Ser40} leads to NFE2L2 {P, P at Ser40} (stimulated by 6-HITC; dashed line)
5. PIK3CA leads to CEBPB
6. CEBPB leads to CEBPB (dashed line)
7. (CEBPB, MAF, NFE2L2 {P, P at Ser40}) -> Phase II enzymes (GCLC, HMOX1, SLC7A11, NQO1, GSTA2, GCLM) (transcription/translation)

Members (15): EPHB2, CEBPB, MAF, PIK3CA, GCLC, MAPK8, AIMP2, NFE2L2, PRKCA, KEAP1, HMOX1, SLC7A11, NQO1, GSTA2, GCLM

Compounds: Curcumin (HMDB0002269), Caffeic acid phenethyl ester (CHEBI:8062), Sulforaphane (HMDB0005792), 6-HITC (Chemspider 7991398)

Diagram labels: Nucleus
Notes on components:
- 6-HITC: Full name: 6-(Methylsulfinyl)hexylisothiocyanate, or Japanese horseradish wasabi
References:
- Surh YJ (2003) Cancer chemoprevention with dietary phytochemicals. Nat Rev Cancer. PMID 14570043
- Hornbeck PV et al. (2015) PhosphoSitePlus, 2014: mutations, PTMs and recalibrations. Nucleic Acids Res. PMID 25514926
- Niture SK et al. (2014) Regulation of Nrf2-an update. Free Radic Biol Med. PMID 23434765